Pathway: Glycerophospholipid metabolism - Chlorobaculum parvum
KEGG pathway cpc00564
Organism: Chlorobaculum parvum (Prokaryotes > Bacteria > Chlorobiota > Chlorobaculum)
Genes are placed on KEGG's reference pathway by orthology. The organism may not use every step.
Class: Metabolism > Lipid metabolism

## Phosphatidylethanolamine (PE) biosynthesis, PA => PS => PE (module M00093, complete in this genome)
Step 1: Phosphatidate => CDP-diacylglycerol. CTP + Phosphatidate <=> Diphosphate + CDP-diacylglycerol (R01799, EC 2.7.7.41). Catalysed by phosphatidate cytidylyltransferase: Cpar_1800.
Step 2: CDP-diacylglycerol => Phosphatidylserine. CDP-diacylglycerol + L-Serine <=> CMP + Phosphatidylserine (R01800, EC 2.7.8.8). Catalysed by CDP-diacylglycerol---serine O-phosphatidyltransferase: Cpar_0816.
Step 3: Phosphatidylserine => Phosphatidylethanolamine. Phosphatidylserine <=> Phosphatidylethanolamine + CO2 (R02055, EC 4.1.1.65). Catalysed by phosphatidylserine decarboxylase: Cpar_0571.

## Further reactions
  sn-Glycero-3-phosphocholine => sn-Glycerol 3-phosphate + Choline. sn-Glycero-3-phosphocholine + H2O <=> Choline + sn-Glycerol 3-phosphate (R01030, EC 3.1.4.46). Catalysed by glycerophosphoryl diester phosphodiesterase: Cpar_1986.
  sn-Glycerol 3-phosphate <=> Glycerone phosphate. sn-Glycerol 3-phosphate + NAD+ <=> Glycerone phosphate + NADH + H+ (R00842, EC 1.1.1.94). Catalysed by glycerol-3-phosphate dehydrogenase (NAD(P)+): Cpar_2000.
  1-Acyl-sn-glycerol 3-phosphate => Phosphatidate. Phosphatidate + CoA <=> 1-Acyl-sn-glycerol 3-phosphate + Acyl-CoA (R02241, EC 2.3.1.51). Catalysed by 1-acyl-sn-glycerol-3-phosphate acyltransferase: Cpar_1912, Cpar_0913.
  sn-Glycerol 3-phosphate <=> Glycerone phosphate. sn-Glycerol 3-phosphate + NADP+ <=> Glycerone phosphate + NADPH + H+ (R00844, EC 1.1.1.94). Catalysed by glycerol-3-phosphate dehydrogenase (NAD(P)+): Cpar_2000.
  sn-Glycerol 3-phosphate => 1-Acyl-sn-glycerol 3-phosphate. Acyl phosphate + sn-Glycerol 3-phosphate <=> 1-Acyl-sn-glycerol 3-phosphate + Orthophosphate (R12241, EC 2.3.1.275). Catalysed by acyl phosphate:glycerol-3-phosphate acyltransferase: Cpar_2001.
  sn-Glycero-3-phosphoethanolamine => Ethanolamine + sn-Glycerol 3-phosphate. sn-Glycero-3-phosphoethanolamine + H2O <=> Ethanolamine + sn-Glycerol 3-phosphate (R01470, EC 3.1.4.46). Catalysed by glycerophosphoryl diester phosphodiesterase: Cpar_1986.
  CDP-diacylglycerol => Phosphatidylglycerophosphate. CDP-diacylglycerol + sn-Glycerol 3-phosphate <=> CMP + Phosphatidylglycerophosphate (R01801, EC 2.7.8.5). Catalysed by CDP-diacylglycerol---glycerol-3-phosphate 3-phosphatidyltransferase: Cpar_0527, Cpar_1698.
  Phosphatidylglycerophosphate => Phosphatidylglycerol. Phosphatidylglycerophosphate + H2O <=> Phosphatidylglycerol + Orthophosphate (R02029, EC 3.1.3.27). Catalysed by phosphatidylglycerophosphatase A: Cpar_1697.

## Modules complete in this genome
  Phosphatidylethanolamine (PE) biosynthesis, PA => PS => PE (M00093)
